Cell wall organisation > hemicellulose > heteromannan > biosynthesis > mannan synthase activities
Eragrostis curvula, MapMan bin assignment (PLAZA 5.0)

Identifier: 21.2.3.1.1
Parent bin: Cell wall organisation > hemicellulose > heteromannan > biosynthesis
Child terms with annotated genes: Cell wall organisation > hemicellulose > heteromannan > biosynthesis > mannan synthase activities > mannan synthase (CSLA) (10); Cell wall organisation > hemicellulose > heteromannan > biosynthesis > mannan synthase activities > mannan synthase (CSLD) (8)

Cell wall organisation > hemicellulose > heteromannan > biosynthesis > mannan synthase activities > mannan synthase (CSLA) (10):
EJB05_11061, EJB05_20019, EJB05_24663, EJB05_41610, EJB05_44177, EJB05_44245, EJB05_45548, EJB05_45549, EJB05_48918, EJB05_48919

Cell wall organisation > hemicellulose > heteromannan > biosynthesis > mannan synthase activities > mannan synthase (CSLD) (8):
EJB05_11857, EJB05_11878, EJB05_09353, EJB05_23213, EJB05_01190, EJB05_46726, EJB05_49718, EJB05_56022
